Pathway: O-Antigen nucleotide sugar biosynthesis - Yersinia aleksiciae
KEGG pathway yak00541
Organism: Yersinia aleksiciae (Prokaryotes > Bacteria > Enterobacteria > Yersinia)
Projected from a reference pathway through KEGG orthologs, so not all of it need apply to this organism.
Class: Metabolism > Glycan biosynthesis and metabolism

dTDP-D-Fuc4NAc biosynthesis, Glc-1P => dTDP-D-Fuc4NAc (module M01025, complete in this genome)
1. D-Glucose 1-phosphate => dTDP-glucose. dTTP + D-Glucose 1-phosphate <=> Diphosphate + dTDP-glucose (R02328, EC 2.7.7.24). Catalysed by glucose-1-phosphate thymidylyltransferase: ACZ76_10085.
2. dTDP-glucose => dTDP-4-oxo-6-deoxy-D-glucose. dTDP-glucose <=> dTDP-4-oxo-6-deoxy-D-glucose + H2O (R06513, EC 4.2.1.46). Catalysed by dTDP-glucose 4,6-dehydratase: ACZ76_10080.
3. dTDP-4-oxo-6-deoxy-D-glucose => dTDP-4-amino-4,6-dideoxy-D-galactose. dTDP-4-amino-4,6-dideoxy-D-galactose + 2-Oxoglutarate <=> dTDP-4-oxo-6-deoxy-D-glucose + L-Glutamate (R04438, EC 2.6.1.59). Catalysed by dTDP-4-amino-4,6-dideoxygalactose transaminase: ACZ76_10095.
4. dTDP-4-amino-4,6-dideoxy-D-galactose => dTDP-4-acetamido-4,6-dideoxy-alpha-D-galactose. Acetyl-CoA + dTDP-4-amino-4,6-dideoxy-D-galactose <=> CoA + dTDP-4-acetamido-4,6-dideoxy-alpha-D-galactose (R10142, EC 2.3.1.210). Catalysed by dTDP-4-amino-4,6-dideoxy-D-galactose acyltransferase: ACZ76_10090.

GDP-6-deoxy-Tal biosynthesis, GDP-Man => GDP-6-deoxy-Tal (module M01019, complete in this genome)
1. GDP-mannose => GDP-4-dehydro-6-deoxy-D-mannose. GDP-mannose <=> GDP-4-dehydro-6-deoxy-D-mannose + H2O (R00888, EC 4.2.1.47). Catalysed by GDPmannose 4,6-dehydratase: ACZ76_01905.
2. GDP-4-dehydro-6-deoxy-D-mannose => GDP-6-deoxy-D-talose. GDP-6-deoxy-D-talose + NAD+ <=> GDP-4-dehydro-6-deoxy-D-mannose + NADH + H+ (R03396, EC 1.1.1.135). Catalysed by GDP-6-deoxy-D-talose 4-dehydrogenase: ACZ76_01900. Alternatively: GDP-6-deoxy-D-talose + NADP+ <=> GDP-4-dehydro-6-deoxy-D-mannose + NADPH + H+ (R03398, EC 1.1.1.135). Catalysed by GDP-6-deoxy-D-talose 4-dehydrogenase: ACZ76_01900.

UDP-ManNAcA biosynthesis, UDP-GlcNAc => UDP-ManNAcA (module M01014, complete in this genome)
1. UDP-N-acetyl-alpha-D-glucosamine <=> UDP-N-acetyl-D-mannosamine (R00420, EC 5.1.3.14). Catalysed by UDP-N-acetylglucosamine 2-epimerase (non-hydrolysing): ACZ76_10070.
2. UDP-N-acetyl-D-mannosamine => UDP-N-acetyl-D-mannosaminouronate. UDP-N-acetyl-D-mannosamine + 2 NAD+ + H2O <=> UDP-N-acetyl-D-mannosaminouronate + 2 NADH + 2 H+ (R03317, EC 1.1.1.336). Catalysed by UDP-N-acetyl-D-mannosaminuronic acid dehydrogenase: wecC (ACZ76_10075).

CDP-Tyv biosynthesis, Glc-1P => CDP-Par => CDP-Tyv (module M01029, partly present)
1. D-Glucose 1-phosphate <=> CDP-glucose. CTP + D-Glucose 1-phosphate <=> Diphosphate + CDP-glucose (R00956, EC 2.7.7.33). Catalysed by glucose-1-phosphate cytidylyltransferase: ACZ76_10915.
2. CDP-glucose => CDP-4-dehydro-6-deoxy-D-glucose. CDP-glucose <=> CDP-4-dehydro-6-deoxy-D-glucose + H2O (R02426, EC 4.2.1.45). Catalysed by CDP-glucose 4,6-dehydratase: ACZ76_10910.
3. CDP-4-dehydro-6-deoxy-D-glucose => CDP-4-dehydro-3,6-dideoxy-D-glucose. CDP-4-dehydro-3,6-dideoxy-D-glucose + NAD+ + H2O <=> CDP-4-dehydro-6-deoxy-D-glucose + NADH + H+ (R03391, EC 1.17.1.1). Catalysed by CDP-4-dehydro-6-deoxyglucose reductase, E3: ACZ76_10920; CDP-4-dehydro-6-deoxyglucose reductase, E1: ACZ76_10905. Alternatively: CDP-4-dehydro-3,6-dideoxy-D-glucose + NADP+ + H2O <=> CDP-4-dehydro-6-deoxy-D-glucose + NADPH + H+ (R03392, EC 1.17.1.1). Catalysed by CDP-4-dehydro-6-deoxyglucose reductase, E3: ACZ76_10920; CDP-4-dehydro-6-deoxyglucose reductase, E1: ACZ76_10905.
4. CDP-4-dehydro-3,6-dideoxy-D-glucose => CDP-3,6-dideoxy-D-glucose. Reaction R04265. No gene is listed for this step.
5. CDP-3,6-dideoxy-D-glucose <=> CDP-3,6-dideoxy-D-mannose. Reaction R04266. No gene is listed for this step.

Further reactions
  UDP-glucose => UDP-glucuronate. UDP-glucose + H2O + 2 NAD+ <=> UDP-glucuronate + 2 NADH + 2 H+ (R00286, EC 1.1.1.22). Catalysed by UDPglucose 6-dehydrogenase: ACZ76_11320.
  D-Mannose 1-phosphate <=> GDP-mannose. GTP + D-Mannose 1-phosphate <=> Diphosphate + GDP-mannose (R00885, EC 2.7.7.13). Catalysed by mannose-1-phosphate guanylyltransferase: cpsB (ACZ76_01930).
  D-Glucose 1-phosphate <=> UDP-glucose. UTP + D-Glucose 1-phosphate <=> Diphosphate + UDP-glucose (R00289, EC 2.7.7.9). Catalysed by UTP--glucose-1-phosphate uridylyltransferase: ACZ76_01880, ACZ76_01885.
  N-Acetyl-alpha-D-glucosamine 1-phosphate => UDP-N-acetyl-alpha-D-glucosamine. UTP + N-Acetyl-alpha-D-glucosamine 1-phosphate <=> Diphosphate + UDP-N-acetyl-alpha-D-glucosamine (R00416, EC 2.7.7.23). Catalysed by bifunctional UDP-N-acetylglucosamine pyrophosphorylase / glucosamine-1-phosphate N-acetyltransferase: glmU (ACZ76_08980).

Other genes on the map
  ACZ76_14290: UDP-glucose 4-epimerase [K01784; EC 5.1.3.2]
  ACZ76_15385: UDP-galactose-4-epimerase [K01784; EC 5.1.3.2]
  ACZ76_11315: capsular biosynthesis protein CpsI [K08679; EC 5.1.3.6]
  ACZ76_01925: phosphomannomutase [K01840; EC 5.4.2.8]

Modules complete in this genome
  ADP-LDmanHep biosynthesis, sedoheptulose-7P => ADP-LDmanHep (M00064)
  UDP-ManNAcA biosynthesis, UDP-GlcNAc => UDP-ManNAcA (M01014)
  dTDP-D-Fuc4NAc biosynthesis, Glc-1P => dTDP-D-Fuc4NAc (M01025)
  GDP-6-deoxy-Tal biosynthesis, GDP-Man => GDP-6-deoxy-Tal (M01019)
